Organism: Physcomitrium patens
Source: MapMan bin assignment (PLAZA 5.0)

Subgroup 1 (4):
- LOC112275162 (poly [ADP-ribose] polymerase 2)
- LOC112285864 (poly [ADP-ribose] polymerase 1)
- LOC112280095 (protein ADP-ribosyltransferase PARP3)
- LOC112285393 (poly [ADP-ribose] polymerase 1)

Glycohydrolase (2):
LOC112279697, LOC112281626

MapMan bin: Protein modification > ADP-ribosylation
Identifier: 18.5
Parent bin: Protein modification
Child terms with annotated genes: Protein modification > ADP-ribosylation > protein ADP-ribosyltransferase (PARP) (4); Protein modification > ADP-ribosylation > poly(ADP-ribose) glycohydrolase (PARG) (2)
